4-aminobutanoate degradation in Fusarium flagelliforme

Class: Amino-acid degradation. Proteins placed by automatic annotation (unreviewed entries).

Member: succinate-semialdehyde dehydrogenase (NAD(+)) (EC 1.2.1.24); succinate-semialdehyde dehydrogenase [NAD(P)(+)] (EC 1.2.1.16); succinate-semialdehyde dehydrogenase (NADP(+)) (EC 1.2.1.79). Genes: FIE12Z_12617 (A0A395M5N7), FIE12Z_9529 (A0A395MG12)
  succinate semialdehyde + NAD(+) + H2O = succinate + NADH + 2 H(+) [RHEA:13217]
  succinate semialdehyde + NADP(+) + H2O = succinate + NADPH + 2 H(+) [RHEA:13213]
